UDP-β-L-arabinose biosynthesis II (from β-L-arabinose)

Organism: Zea mays CML69
Source: MaizeGDB_E2P2_CML69 E2P2 pathway table (computationally predicted pathway/genome database)

Reactions in order:
1. β-L-arabinopyranose + ATP => β-L-arabinose 1-phosphate + ADP + H+ (EC 2.7.1.46; L-ARABINOKINASE-RXN)
   enzyme: L-arabinokinase, encoded by Zm00020ab041100, Zm00020ab115080, Zm00020ab198220, Zm00020ab211100, Zm00020ab229780, Zm00020ab291090, Zm00020ab352440
2. H+ + β-L-arabinose 1-phosphate + UTP => UDP-β-L-arabinopyranose + diphosphate (EC 2.7.7.37; RXN-7401)
   no enzyme is linked to this step in the database

Genes (7): Zm00020ab041100, Zm00020ab115080, Zm00020ab198220, Zm00020ab211100, Zm00020ab229780, Zm00020ab291090, Zm00020ab352440

Identifier: PWY-82
Synonyms: UDP-L-arabinose biosynthesis (salvage pathway)
Pathway class: UDP-sugar Biosynthesis
Evidence in the reference record: experimental
References: PMID 14426659, 10517829, 15326166

Summary (from the reference record of this pathway):
General Information: L-Arabinose, the 4-epimer of D-xylose, is a monosaccharide found primarily in plants. It is mainly present in cell wall polymers such as pectic (rhamnogalacturonan I, rhamnogalacturonan II) and hemicellulosic (xylan, xyloglucan) components, as well as in the glycosyl-moieties of proteins such as arabinogalactan proteins and extensions [PMID 10517829, 10640355]. Although little is known of the incorporation of arabinose into these polymers or the contribution of the arabinosyl-substituents to the functions of the wall polymers, it has been demonstrated that arabinose-containing polymers are derived from UDP-L-arabinose, the activated sugar used by arabinosyltransferases. The formation of UDP-L-arabinose occurs via two routes: a) a salvage pathway leading to the formation of UDP-L-arabinose from free arabinose (this pathway), and b) a de novo synthesis route involving the epimerisation of UDP-D-xylose by a UDP-D-xylose 4-epimerase (UDP-β-L-arabinose biosynthesis I (from UDP-α-D-xylose)). In plants, the primary role of the sugar salvage pathways is presumed to be in the recycling of sugars derived from the turnover of macromolecules such as polysaccharides, galactolipids and proteoglycans, which have sugar components. Key Notes on the Enzymes: Numerous bacterial, fungal, and mammalian sugar kinase genes have been isolated and have led to the identification of three evolutionarily distinct gene families: hexokinase, ribokinase and galactokinase families. In plants, few enzymes of the galactokinase have been described: both galactokinase and arabinokinase activities have been reported in cell-free preparations from seedlings of Phaseolus aureus [PMID 14426659, 165743]; additionally, the Arabidopsis thaliana ARA1 gene encoding an arabinose kinase (its activity was detected in crude extracts) has been cloned. The formation of UDP-L-arabinose at the end of the salvage pathway is achieved by a UDP-L-arabinose pyrophosphorylase. An enzyme with such activity has been purified from pea sprouts. This enzyme (USP for 'UDP-sugar pyrophosphorylase') was shown to have a broad range of monosaccharide substrates [PMID 15326166]. Important Note: In cell wall the majority of arabinose is in a furanose, not pyranose, configuration.
